Organism: Halopseudomonas xinjiangensis. Proteins placed by automatic annotation (unreviewed entries).

Sub-pathway: CMP-3-deoxy-D-manno-octulosonate from 3-deoxy-D-manno-octulosonate and CTP
Step 1 of 1: 3-deoxy-manno-octulosonate cytidylyltransferase (EC 2.7.7.38). Genes: kdsB (SAMN05216421_1390, A0A1H1RLG5)
  3-deoxy-alpha-D-manno-oct-2-ulosonate + CTP = CMP-3-deoxy-beta-D-manno-octulosonate + diphosphate [RHEA:23448]

Pathway: CMP-3-deoxy-D-manno-octulosonate biosynthesis (nucleotide-sugar biosynthesis) in Halopseudomonas xinjiangensis.
